One subsystem of EMBL GEMs Streptococcus phocae subsp salmonis C 4, a genome-scale metabolic model of Streptococcus phocae subsp salmonis C 4: 19 reactions and 22 genes.
The model file names no subsystems; reactions are grouped by the subsystem or pathway that their identifiers have in BiGG, VMH, KEGG or MetaCyc, so a group may be only a fragment of its pathway.

1. Enolase, EC 4.2.1.11
   D-Glycerate 2-phosphate <=> H2O + Phosphoenolpyruvate  (cytosol)
   Genes: WP_037594959.1

2. Pyruvate kinase, EC 2.7.1.40
   ADP + H+ + Phosphoenolpyruvate => ATP + Pyruvate  (cytosol)
   Genes: WP_037596551.1

3. L-lactate dehydrogenase, EC 1.1.1.27
   L-Lactate + NAD+ <=> H+ + NADH + Pyruvate  (cytosol)
   Genes: WP_037594200.1

4. Phosphoglycerate mutase, EC 5.4.2.12
   D-Glycerate 2-phosphate <=> 3-Phospho-D-glycerate  (cytosol)
   Genes: WP_037594125.1 or WP_037594590.1 or WP_037595204.1 or WP_037596007.1

5. Phosphoglycerate kinase, EC 2.7.2.3
   3-Phospho-D-glycerate + ATP <=> 3-Phospho-D-glyceroyl phosphate + ADP  (cytosol)
   Genes: WP_037595555.1

6. Glyceraldehyde-3-phosphate dehydrogenase, EC 1.2.1.59
   Glyceraldehyde 3-phosphate + NAD+ + Phosphate <=> 3-Phospho-D-glyceroyl phosphate + H+ + NADH  (cytosol)
   Genes: WP_037595558.1

7. Fructose 6-phosphate aldolase, EC 4.1.2
   D-Fructose 6-phosphate <=> Dihydroxyacetone + Glyceraldehyde 3-phosphate  (cytosol)

8. Fructose-bisphosphate aldolase, EC 4.1.2.13
   D-Fructose 1,6-bisphosphate <=> Dihydroxyacetone phosphate + Glyceraldehyde 3-phosphate  (cytosol)
   Genes: WP_037594067.1

9. Triose-phosphate isomerase, EC 5.3.1.1
   Dihydroxyacetone phosphate <=> Glyceraldehyde 3-phosphate  (cytosol)
   Genes: WP_037595140.1

10. Fructose-bisphosphatase, EC 3.1.3.11
   D-Fructose 1,6-bisphosphate + H2O => D-Fructose 6-phosphate + Phosphate  (cytosol)
   Genes: WP_037595129.1

11. Phosphofructokinase, EC 2.7.1.11
   ATP + D-Fructose 6-phosphate => ADP + D-Fructose 1,6-bisphosphate + H+  (cytosol)
   Genes: WP_037596554.1

12. Glucose-6-phosphate isomerase, EC 5.3.1.9
   D-Glucose 6-phosphate <=> D-Fructose 6-phosphate  (cytosol)
   Genes: WP_037594397.1

13. Glucose-6-phosphate phosphatase, EC 3.1.3.9
   D-Glucose 6-phosphate + H2O => D-Glucose + Phosphate  (cytosol)
   Genes: WP_037596271.1

14. Hexokinase (D-glucose:ATP), EC 2.7.1.2
   ATP + D-Glucose => ADP + D-Glucose 6-phosphate + H+  (cytosol)
   Genes: WP_037596348.1

15. 1,4-alpha-glucan branching enzyme (glycogen -> bglycogen), EC 2.4.1.18
   Glycogen => Branching glycogen  (cytosol)
   Genes: WP_037595930.1

16. Glycogen phosphorylase, EC 2.4.1.1
   Branching glycogen + Phosphate => D-Glucose 1-phosphate  (cytosol)
   Genes: WP_037595492.1

17. Glucose-1-phosphate adenylyltransferase, EC 2.7.7.27
   ATP + D-Glucose 1-phosphate + H+ => ADPglucose + Diphosphate  (cytosol)
   Genes: WP_037595608.1 or WP_037595926.1 or WP_037595928.1

18. Glycogen synthase (ADPGlc), EC 2.4.1.21
   ADPglucose => ADP + Glycogen + H+  (cytosol)
   Genes: WP_037595924.1

19. Glycogen phosphorylase
   Glycogen + Phosphate => D-Glucose 1-phosphate  (cytosol)
   Genes: WP_037595492.1 or WP_037595930.1

Genes: WP_037594959.1, WP_037594067.1, WP_037595129.1, WP_037596271.1, WP_037595558.1, WP_037595930.1, WP_037595492.1, WP_037595924.1, WP_037595608.1, WP_037595926.1, WP_037595928.1, WP_037596348.1, WP_037594200.1, WP_037596554.1, WP_037594397.1, WP_037595555.1, WP_037594125.1, WP_037594590.1, WP_037595204.1, WP_037596007.1, WP_037596551.1, WP_037595140.1

Subsystem: Glycolysis / Gluconeogenesis